IMP biosynthesis via de novo pathway in Aspergillus minisclerotigenes

Class: Purine metabolism. Proteins placed by automatic annotation (unreviewed entries).

Sub-pathway: 5-amino-1-(5-phospho-D-ribosyl)imidazole from N(2)-formyl-N(1)-(5-phospho-D-ribosyl)glycinamide
Step 1 of 2: phosphoribosylformylglycinamidine synthase (EC 6.3.5.3). Genes: BDV30DRAFT_39410 (A0A5N6JER6)
  N(2)-formyl-N(1)-(5-phospho-beta-D-ribosyl)glycinamide + L-glutamine + ATP + H2O = 2-formamido-N(1)-(5-O-phospho-beta-D-ribosyl)acetamidine + L-glutamate + ADP + phosphate + H(+) [RHEA:17129]
Step 2 of 2: phosphoribosylformylglycinamidine cyclo-ligase (EC 6.3.3.1); phosphoribosylamine--glycine ligase (EC 6.3.4.13). Genes: BDV30DRAFT_221338 (A0A5N6IKR5)
  2-formamido-N(1)-(5-O-phospho-beta-D-ribosyl)acetamidine + ATP = 5-amino-1-(5-phospho-beta-D-ribosyl)imidazole + ADP + phosphate + H(+) [RHEA:23032]
  5-phospho-beta-D-ribosylamine + glycine + ATP = N(1)-(5-phospho-beta-D-ribosyl)glycinamide + ADP + phosphate + H(+) [RHEA:17453]

Sub-pathway: 5-amino-1-(5-phospho-D-ribosyl)imidazole-4-carboxylate from 5-amino-1-(5-phospho-D-ribosyl)imidazole (carboxylase route)
Step 1 of 1: phosphoribosylaminoimidazole carboxylase (EC 4.1.1.21). Genes: BDV30DRAFT_202881 (A0A5N6JJ31)
  5-amino-1-(5-phospho-D-ribosyl)imidazole-4-carboxylate + H(+) = 5-amino-1-(5-phospho-beta-D-ribosyl)imidazole + CO2 [RHEA:10792]

Sub-pathway: 5-amino-1-(5-phospho-D-ribosyl)imidazole-4-carboxamide from 5-amino-1-(5-phospho-D-ribosyl)imidazole-4-carboxylate
Step 2 of 2: adenylosuccinate lyase (EC 4.3.2.2). Genes: BDV30DRAFT_211644 (A0A5N6J1K0)
  N(6)-(1,2-dicarboxyethyl)-AMP = fumarate + AMP [RHEA:16853]
  (2S)-2-[5-amino-1-(5-phospho-beta-D-ribosyl)imidazole-4-carboxamido]succinate = 5-amino-1-(5-phospho-beta-D-ribosyl)imidazole-4-carboxamide + fumarate [RHEA:23920]

Sub-pathway: IMP from 5-formamido-1-(5-phospho-D-ribosyl)imidazole-4-carboxamide
Step 1 of 1: IMP cyclohydrolase (EC 3.5.4.10); phosphoribosylaminoimidazolecarboxamide formyltransferase (EC 2.1.2.3). Genes: BDV30DRAFT_207493 (A0A5N6JCU3)
  IMP + H2O = 5-formamido-1-(5-phospho-D-ribosyl)imidazole-4-carboxamide [RHEA:18445]
  (6R)-10-formyltetrahydrofolate + 5-amino-1-(5-phospho-beta-D-ribosyl)imidazole-4-carboxamide = 5-formamido-1-(5-phospho-D-ribosyl)imidazole-4-carboxamide + (6S)-5,6,7,8-tetrahydrofolate [RHEA:22192]

Sub-pathway: N(1)-(5-phospho-D-ribosyl)glycinamide from 5-phospho-alpha-D-ribose 1-diphosphate
Step 1 of 2: amidophosphoribosyltransferase (EC 2.4.2.14). Genes: BDV30DRAFT_241647 (A0A5N6IVN6)
  5-phospho-beta-D-ribosylamine + L-glutamate + diphosphate = 5-phospho-alpha-D-ribose 1-diphosphate + L-glutamine + H2O [RHEA:14905]

Not placed at a step:
Other members. Genes: BDV30DRAFT_223163 (A0A5N6JFZ6)
